Fatty acid beta-oxidation in Protopolystoma xenopodis

Class: Lipid metabolism. Proteins placed by automatic annotation (unreviewed entries).

Member. Genes: PXEA_LOCUS27928 (A0A3S5BQD2)
  4,8-dimethylnonanoyl-CoA + (R)-carnitine = O-4,8-dimethylnonanoyl-(R)-carnitine + CoA [RHEA:44860]
